L-homocysteine biosynthesis in Ignicoccus hospitalis KIN4/I

Class: Amino-acid biosynthesis. Proteins placed by automatic annotation (unreviewed entries).

Sub-pathway: L-homocysteine from S-adenosyl-L-homocysteine
Step 1 of 1: adenosylhomocysteinase (EC 3.13.2.1). Genes: ahcY (Igni_0040, A8A8H2)
  S-adenosyl-L-homocysteine + H2O = L-homocysteine + adenosine [RHEA:21708]
